Urea degradation in Trinickia dinghuensis

Class: Nitrogen metabolism. Proteins placed by automatic annotation (unreviewed entries).

Sub-pathway: CO(2) and NH(3) from urea (urease route)
Step 1 of 1: urease (EC 3.5.1.5). Genes: ureA (DWV00_25810, A0A3D8JSG7), ureB (DWV00_25805, A0A3D8JTF2), ureC (DWV00_25800, A0A3D8JUJ6)
  urea + 2 H2O + H(+) = hydrogencarbonate + 2 NH4(+) [RHEA:20557]
